Organism: Pectobacterium parmentieri. Proteins placed by automatic annotation (unreviewed entries).

Member: glycerol-3-phosphate dehydrogenase [NAD(P)(+)] (EC 1.1.1.94); glycerol-3-phosphate dehydrogenase (NAD(+)) (EC 1.1.1.8). Genes: gpsA (W5S_4513, A0A0H3IBY4)
  sn-glycerol 3-phosphate + NAD(+) = dihydroxyacetone phosphate + NADH + H(+) [RHEA:11092]
  sn-glycerol 3-phosphate + NADP(+) = dihydroxyacetone phosphate + NADPH + H(+) [RHEA:11096]

Pathway: glycerophospholipid metabolism (membrane lipid metabolism) in Pectobacterium parmentieri.
